Pathway: Ubiquinone and other terpenoid-quinone biosynthesis - Stakelama saccharophila
KEGG pathway ssaa00130
Organism: Stakelama saccharophila (Prokaryotes > Bacteria > Alphaproteobacteria > Stakelama)
The steps and any description are KEGG's general ones. This genome's genes are matched to them by orthology.
Only part of this genome's gene assignments is listed here.
Class: Metabolism > Metabolism of cofactors and vitamins

Ubiquinone (UQ), also called coenzyme Q, and plastoquinone (PQ) are electron carriers in oxidative phosphorylation and photosynthesis, respectively. The quinoid nucleus of ubiquinone is derived from the shikimate pathway; 4-hydroxybenzoate is directly formed from chorismate in bacteria, while it can be formed from either chorismate or tyrosine in yeast. The following biosynthesis of terpenoid moiety involves reactions of prenylation, decarboxylation, and three hydroxylations alternating with three methylations. The order of these reactions are somewhat different between bacteria and yeast. Phylloquinone (vitamin K1), menaquinone (vitamin K2), and tocopherol (vitamin E) are fat-soluble vitamins. Phylloquinone is a compound present in all photosynthetic plants serving as a cofactor for photosystem I-mediated electron transport. Menaquinone is an obligatory component of the electron-transfer pathway in bacteria.

Reactions:
* 4-Hydroxybenzoate + all-trans-Polyprenyl diphosphate => 4-Hydroxy-3-polyprenylbenzoate. all-trans-Polyprenyl diphosphate + 4-Hydroxybenzoate <=> 4-Hydroxy-3-polyprenylbenzoate + Diphosphate (R05000, EC 2.5.1.39). Catalysed by 4-hydroxybenzoate polyprenyltransferase: ubiA (RPR59_01450).
* 2-Polyprenyl-6-hydroxyphenol => 2-Polyprenyl-6-methoxyphenol. 2-Polyprenyl-6-hydroxyphenol + S-Adenosyl-L-methionine <=> 2-Polyprenyl-6-methoxyphenol + S-Adenosyl-L-homocysteine (R08769, EC 2.1.1.222). Catalysed by 2-polyprenyl-6-hydroxyphenyl methylase / 3-demethylubiquinone-9 3-methyltransferase: ubiG (RPR59_01465).
* 3-Demethylubiquinol => Ubiquinol. S-Adenosyl-L-methionine + 3-Demethylubiquinol <=> S-Adenosyl-L-homocysteine + Ubiquinol (R12657, EC 2.1.1.64). Catalysed by 2-polyprenyl-6-hydroxyphenyl methylase / 3-demethylubiquinone-9 3-methyltransferase: ubiG.
* Phylloquinone => Phylloquinol. Phylloquinone + NADH + H+ <=> Phylloquinol + NAD+ (R03816, EC 1.6.5.2). Catalysed by NAD(P)H dehydrogenase (quinone): wrbA (RPR59_06215).
* Menaquinone => Menaquinol. Menaquinone + H+ + NADH <=> Menaquinol + NAD+ (R02964, EC 1.6.5.2). Catalysed by NAD(P)H dehydrogenase (quinone): wrbA.
